One subsystem of EMBL GEMs Acetobacterium bakii DSM 8239, a genome-scale metabolic model of Acetobacterium bakii DSM 8239: 76 reactions and 103 genes.
The model file names no subsystems; reactions are grouped by the subsystem or pathway that their identifiers have in BiGG, VMH, KEGG or MetaCyc, so a group may be only a fragment of its pathway.

1. 2 Phosphoglycolate transport inout via proton symport
   H+ [extracellular space] + 2-Phosphoglycolate [extracellular space] <-> 2-Phosphoglycolate [cytosol] + H+ [cytosol]

2. L-alanine transport via ABC system
   ATP [cytosol] + H2O [cytosol] + L-Alanine [extracellular space] -> ADP [cytosol] + L-Alanine [cytosol] + H+ [cytosol] + Phosphate [cytosol]
   Genes: WP_050739862.1 and WP_050739863.1 and WP_050739864.1 and WP_050739917.1 and WP_050739940.1

3. L asparagine reversible transport via proton symport
   L-Asparagine [extracellular space] + H+ [extracellular space] <-> L-Asparagine [cytosol] + H+ [cytosol]

4. Calcium efflux  via ABC system, EC 3.6.3, 3.6.3.8
   ATP [cytosol] + Calcium [cytosol] + H2O [cytosol] -> ADP [cytosol] + H+ [cytosol] + Phosphate [cytosol] + Calcium [extracellular space]
   Genes: WP_050740424.1

5. Calcium transport inout via proton antiporter
   Calcium [cytosol] + H+ [extracellular space] <-> H+ [cytosol] + Calcium [extracellular space]
   Genes: WP_050740858.1

6. Cadmium transport out via ABC system, EC 3.6.3.46
   ATP [cytosol] + Cadmium [cytosol] + H2O [cytosol] -> ADP [cytosol] + H+ [cytosol] + Phosphate [cytosol] + Cadmium [extracellular space]
   Genes: WP_050741657.1 or WP_083439477.1

7. Cadminum transport out via antiport
   Cadmium [cytosol] + H+ [extracellular space] + Potassium [extracellular space] -> H+ [cytosol] + Potassium [cytosol] + Cadmium [extracellular space]
   Genes: WP_050738580.1

8. Choline transport via ABC system
   ATP [cytosol] + H2O [cytosol] + Choline [extracellular space] -> ADP [cytosol] + Choline [cytosol] + H+ [cytosol] + Phosphate [cytosol]
   Genes: WP_050740429.1 and WP_050741932.1

9. Choline sulfate transport in via ABC system
   ATP [cytosol] + H2O [cytosol] + Choline sulfate [extracellular space] -> ADP [cytosol] + H+ [cytosol] + Phosphate [cytosol] + Choline sulfate [cytosol]

10. Cobalt transport via ABC system
   ATP [cytosol] + H2O [cytosol] + Co2+ [extracellular space] -> ADP [cytosol] + Co2+ [cytosol] + H+ [cytosol] + Phosphate [cytosol]
   Genes: (WP_050738998.1 and WP_050738999.1 and WP_050739192.1) or (WP_050740952.1 and WP_050741017.1 and WP_083439567.1)

11. L-carnitine transport via ABC system
   ATP [cytosol] + H2O [cytosol] + L-Carnitine [extracellular space] -> ADP [cytosol] + L-Carnitine [cytosol] + H+ [cytosol] + Phosphate [cytosol]
   Genes: WP_050740429.1 and WP_050741932.1

12. Copper export via ATPase, EC 3.6.3.4
   ATP [cytosol] + Cu2+ [cytosol] + H2O [cytosol] -> ADP [cytosol] + H+ [cytosol] + Phosphate [cytosol] + Cu2+ [extracellular space]
   Genes: WP_050741057.1 or WP_083439364.1

13. D-alanine transport via proton symport
   D-Alanine [extracellular space] + H+ [extracellular space] <-> D-Alanine [cytosol] + H+ [cytosol]
   Genes: WP_050741210.1

14. D-serine transport via proton symport
   H+ [extracellular space] + D-Serine [extracellular space] <-> H+ [cytosol] + D-Serine [cytosol]
   Genes: WP_050741210.1

15. Ethanolamine transport inout via proton symport
   Ethanolamine [extracellular space] + H+ [extracellular space] -> Ethanolamine [cytosol] + H+ [cytosol]
   Genes: WP_050739836.1

16. Iron (II) transport via ABC system
   ATP [cytosol] + H2O [cytosol] + Fe2+ [extracellular space] -> ADP [cytosol] + Fe2+ [cytosol] + H+ [cytosol] + Phosphate [cytosol]
   Genes: WP_050739082.1 or WP_050741175.1 or (WP_050738599.1 and WP_050738600.1) or (WP_050739765.1 and WP_050741926.1)

17. Iron (III) transport via ABC system, EC 3.6.3.30
   ATP [cytosol] + H2O [cytosol] + Fe3+ [extracellular space] -> ADP [cytosol] + Fe3+ [cytosol] + H+ [cytosol] + Phosphate [cytosol]
   Genes: (WP_050739765.1 and WP_050741926.1) or (WP_050740971.1 and WP_050740973.1 and WP_050741000.1) or (WP_050740971.1 and WP_050740973.1 and WP_050741384.1) or (WP_050740971.1 and WP_050740973.1 and WP_083439570.1) or (WP_050740971.1 and WP_050741000.1 and WP_050741336.1) or (WP_050740971.1 and WP_050741336.1 and WP_050741384.1) or (WP_050740971.1 and WP_050741336.1 and WP_083439570.1) or (WP_050740973.1 and WP_050741000.1 and WP_050741408.1) or (WP_050740973.1 and WP_050741000.1 and WP_050741781.1) or (WP_050740973.1 and WP_050741000.1 and WP_050741783.1) or (WP_050740973.1 and WP_050741384.1 and WP_050741408.1) or (WP_050740973.1 and WP_050741384.1 and WP_050741781.1) or (WP_050740973.1 and WP_050741384.1 and WP_050741783.1) or (WP_050740973.1 and WP_050741408.1 and WP_083439570.1) or (WP_050740973.1 and WP_050741781.1 and WP_083439570.1) or (WP_050740973.1 and WP_050741783.1 and WP_083439570.1) or (WP_050741000.1 and WP_050741336.1 and WP_050741408.1) or (WP_050741000.1 and WP_050741336.1 and WP_050741781.1) or (WP_050741000.1 and WP_050741336.1 and WP_050741783.1) or (WP_050741336.1 and WP_050741384.1 and WP_050741408.1) or (WP_050741336.1 and WP_050741384.1 and WP_050741781.1) or (WP_050741336.1 and WP_050741384.1 and WP_050741783.1) or (WP_050741336.1 and WP_050741408.1 and WP_083439570.1) or (WP_050741336.1 and WP_050741781.1 and WP_083439570.1) or (WP_050741336.1 and WP_050741783.1 and WP_083439570.1)

18. Formate transport in via proton symport
   Formate [extracellular space] + H+ [extracellular space] -> Formate [cytosol] + H+ [cytosol]
   Genes: WP_050739686.1

19. D-fructose transport via PEP:Pyr PTS
   Phosphoenolpyruvate [cytosol] + D-Fructose [extracellular space] -> D-Fructose 1-phosphate [cytosol] + Pyruvate [cytosol]
   Genes: WP_050739827.1 or (WP_050739827.1 and WP_050740646.1 and WP_050740748.1)

20. Fumarate reversible transport via symport
   Fumarate [extracellular space] + H+ [extracellular space] <-> Fumarate [cytosol] + H+ [cytosol]
   Genes: WP_050741535.1

21. Galactitol transport via PEP:Pyr PTS
   Phosphoenolpyruvate [cytosol] + Galactitol [extracellular space] -> Galactitol 1-phosphate [cytosol] + Pyruvate [cytosol]

22. D-galacturonate transport via proton symport, reversible
   D-Galacturonate [extracellular space] + H+ [extracellular space] <-> D-Galacturonate [cytosol] + H+ [cytosol]
   Genes: WP_050738898.1

23. Gamma butyrobetaine transport in via ABC system
   ATP [cytosol] + H2O [cytosol] + Gamma-butyrobetaine [extracellular space] -> ADP [cytosol] + Gamma-butyrobetaine [cytosol] + H+ [cytosol] + Phosphate [cytosol]

24. D-glucuronate transport via proton symport, reversible
   D-Glucuronate [extracellular space] + H+ [extracellular space] <-> D-Glucuronate [cytosol] + H+ [cytosol]
   Genes: WP_050738898.1

25. L-glutamine transport via ABC system, EC 3.6.3.21
   ATP [cytosol] + H2O [cytosol] + L-Glutamine [extracellular space] -> ADP [cytosol] + L-Glutamine [cytosol] + H+ [cytosol] + Phosphate [cytosol]
   Genes: WP_050738807.1 and WP_050738808.1 and WP_050740069.1

26. L-glutamate transport via ABC system, EC 3.6.3.21
   ATP [cytosol] + H2O [cytosol] + L-Glutamate [extracellular space] -> ADP [cytosol] + L-Glutamate [cytosol] + H+ [cytosol] + Phosphate [cytosol]
   Genes: WP_050738807.1 and WP_050740771.1

27. L glutamate transport via proton symport  reversible
   L-Glutamate [extracellular space] + H+ [extracellular space] <-> L-Glutamate [cytosol] + H+ [cytosol]
   Genes: WP_050740220.1

28. Glucan transport via ATP transporter
   ATP [cytosol] + H2O [cytosol] + Beta-1,3/1,4-glucan (Barley, n=6, Glc beta1->3,4 Glc) [extracellular space] -> ADP [cytosol] + H+ [cytosol] + Phosphate [cytosol] + Beta-1,3/1,4-glucan (Barley, n=6, Glc beta1->3,4 Glc) [cytosol]

29. Glucan transport via ATP transporter
   ATP [cytosol] + H2O [cytosol] + Beta-1,3/1,4-glucan (Barley, n=4, Glc beta1->3,4 Glc) [extracellular space] -> ADP [cytosol] + H+ [cytosol] + Phosphate [cytosol] + Beta-1,3/1,4-glucan (Barley, n=4, Glc beta1->3,4 Glc) [cytosol]

30. Glycine betaine transport via ABC system
   ATP [cytosol] + H2O [cytosol] + Glycine betaine [extracellular space] -> ADP [cytosol] + Glycine betaine [cytosol] + H+ [cytosol] + Phosphate [cytosol]
   Genes: WP_050740429.1 and WP_050741932.1

31. Glycine betaine transport via proton symport, reversible
   Glycine betaine [extracellular space] + H+ [extracellular space] <-> Glycine betaine [cytosol] + H+ [cytosol]
   Genes: WP_050739176.1 or WP_050740238.1 or WP_050740240.1 or WP_050740345.1 or WP_050741512.1

32. L-isoleucine transport via ABC system
   ATP [cytosol] + H2O [cytosol] + L-Isoleucine [extracellular space] -> ADP [cytosol] + H+ [cytosol] + L-Isoleucine [cytosol] + Phosphate [cytosol]
   Genes: WP_050739862.1 and WP_050739863.1 and WP_050739864.1 and WP_050739917.1 and WP_050739940.1

33. L isoleucine reversible transport via proton symport
   H+ [extracellular space] + L-Isoleucine [extracellular space] <-> H+ [cytosol] + L-Isoleucine [cytosol]
   Genes: WP_050738793.1 and WP_050738794.1

34. Potassium ABC transporter, EC 3.6.3.12
   ATP [cytosol] + H2O [cytosol] + Potassium [extracellular space] -> ADP [cytosol] + H+ [cytosol] + Potassium [cytosol] + Phosphate [cytosol]
   Genes: WP_050738377.1 and WP_050738425.1 and WP_050738426.1

35. Potassium transport via uniport (facilitated diffusion)
   Potassium [extracellular space] -> Potassium [cytosol]
   Genes: WP_050739239.1 or (WP_050738372.1 and WP_050738373.1)

36. L-leucine transport via ABC system
   ATP [cytosol] + H2O [cytosol] + L-Leucine [extracellular space] -> ADP [cytosol] + H+ [cytosol] + L-Leucine [cytosol] + Phosphate [cytosol]
   Genes: WP_050739862.1 and WP_050739863.1 and WP_050739864.1 and WP_050739917.1 and WP_050739940.1

37. L leucine reversible transport via proton symport
   H+ [extracellular space] + L-Leucine [extracellular space] <-> H+ [cytosol] + L-Leucine [cytosol]
   Genes: WP_050738793.1 and WP_050738794.1

38. Laminoribiose transport via ABC-transporter
   ATP [cytosol] + H2O [cytosol] + Laminaribiose [extracellular space] -> ADP [cytosol] + H+ [cytosol] + Phosphate [cytosol] + Laminaribiose [cytosol]

39. Malate HNa lactate antiporter
   L-Lactate [cytosol] + Sodium [cytosol] + 2 H+ [extracellular space] + L-Malate [extracellular space] -> 2 H+ [cytosol] + L-Malate [cytosol] + L-Lactate [extracellular space] + Sodium [extracellular space]
   Genes: WP_050741165.1

40. L malate reversible transport via proton symport
   H+ [extracellular space] + L-Malate [extracellular space] <-> H+ [cytosol] + L-Malate [cytosol]
   Genes: WP_050741535.1

41. Na+/malate symporter
   L-Malate [extracellular space] + Sodium [extracellular space] -> L-Malate [periplasm] + Sodium [periplasm]
   Genes: WP_083439484.1

42. Maltose transport via ABC system, EC 3.6.3.19
   ATP [cytosol] + H2O [cytosol] + Maltose [extracellular space] -> ADP [cytosol] + H+ [cytosol] + Maltose [cytosol] + Phosphate [cytosol]

43. Maltotriose transport via ABC system, EC 3.6.3
   ATP [cytosol] + H2O [cytosol] + Maltotriose [extracellular space] -> ADP [cytosol] + H+ [cytosol] + Maltotriose [cytosol] + Phosphate [cytosol]

44. MAN1P transport inout via proton symport
   H+ [extracellular space] + D-Mannose 1-phosphate [extracellular space] <-> H+ [cytosol] + D-Mannose 1-phosphate [cytosol]

45. L-methionine transport via ABC system
   ATP [cytosol] + H2O [cytosol] + L-Methionine [extracellular space] -> ADP [cytosol] + H+ [cytosol] + L-Methionine [cytosol] + Phosphate [cytosol]
   Genes: WP_050738759.1 and WP_050738760.1 and WP_050741270.1

46. Magnesium transport via ABC system, EC 3.6.3.2
   ATP [cytosol] + H2O [cytosol] + Magnesium [extracellular space] -> ADP [cytosol] + H+ [cytosol] + Magnesium [cytosol] + Phosphate [cytosol]
   Genes: WP_050739824.1

47. Magnesium transport in/out via permease (no H+)
   Magnesium [extracellular space] -> Magnesium [cytosol]
   Genes: WP_050740336.1

48. Manganese transport via ABC system, EC 3.6.3.35
   ATP [cytosol] + H2O [cytosol] + Mn2+ [extracellular space] -> ADP [cytosol] + H+ [cytosol] + Mn2+ [cytosol] + Phosphate [cytosol]
   Genes: WP_050739968.1 and WP_050739969.1 and WP_050739970.1

49. Molybdate transport via ABC system, EC 3.6.3.29
   ATP [cytosol] + H2O [cytosol] + Molybdate [extracellular space] -> ADP [cytosol] + H+ [cytosol] + Molybdate [cytosol] + Phosphate [cytosol]
   Genes: (WP_050738469.1 and WP_050738470.1 and WP_050738471.1) or (WP_050738563.1 and WP_050738613.1 and WP_050738627.1) or (WP_050738563.1 and WP_050738564.1 and WP_050738613.1 and WP_050738627.1)

50. Ammonia ireversible transport (periplasm)
   H+ [periplasm] + Ammonium [periplasm] -> H+ [cytosol] + Ammonium [cytosol]
   Genes: WP_083439390.1

51. Nickel transport via ABC system, EC 3.6.3.24
   ATP [cytosol] + H2O [cytosol] + Nickel [extracellular space] -> ADP [cytosol] + H+ [cytosol] + Nickel [cytosol] + Phosphate [cytosol]
   Genes: WP_050738605.1 and WP_050738608.1 and WP_050740969.1 and WP_050740979.1 and WP_050741347.1

52. O-antigen unit (O5) translocase
   H+ [periplasm] + Undecaprenyl diphosphate galactose-rhamnose-mannose-abequose-acetyl [cytosol] -> H+ [cytosol] + Undecaprenyl diphosphate galactose-rhamnose-mannose-abequose-acetyl [periplasm]

53. O-antigen unit (O5) translocase
   Undecaprenyl diphosphate galactose-rhamnose-mannose-abequose-acetyl [periplasm] -> Undecaprenyl diphosphate galactose-rhamnose-mannose-abequose-acetyl [extracellular space]

54. Octadecenoate transport via proton symport
   H+ [periplasm] + Octadecenoate (n-C18:1) [periplasm] -> H+ [cytosol] + Octadecenoate (n-C18:1) [cytosol]

55. PACt2r
   H+ [extracellular space] + Phenylacetic acid [extracellular space] <-> H+ [cytosol] + Phenylacetic acid [cytosol]

56. Phosphate transport via ABC system, EC 3.6.3.27
   ATP [cytosol] + H2O [cytosol] + Phosphate [extracellular space] -> ADP [cytosol] + H+ [cytosol] + 2 Phosphate [cytosol]
   Genes: WP_050738637.1 or (WP_050738637.1 and WP_050738638.1 and WP_050738639.1 and WP_083439588.1)

57. Phosphate transport in/out via three Na+ symporter
   3 Sodium [extracellular space] + Phosphate [extracellular space] -> 3 Sodium [cytosol] + Phosphate [cytosol]
   Genes: WP_050739094.1

58. L-proline transport via ABC system
   ATP [cytosol] + H2O [cytosol] + L-Proline [extracellular space] -> ADP [cytosol] + H+ [cytosol] + Phosphate [cytosol] + L-Proline [cytosol]
   Genes: (WP_050739347.1 and WP_050740428.1) or (WP_050740429.1 and WP_050741932.1)

59. Raffinose transport in via proton symport
   H+ [extracellular space] + Raffinose [extracellular space] -> H+ [cytosol] + Raffinose [cytosol]

60. Riboflavin transport in via proton symport
   H+ [extracellular space] + Riboflavin [extracellular space] -> H+ [cytosol] + Riboflavin [cytosol]
   Genes: WP_050739823.1

61. Ferredoxin:NAD oxidoreductase ( 2 protons traslocation)
   3 H+ [cytosol] + NAD+ [cytosol] + Ferredoxin (reduced form 4:2) [cytosol] -> NADH [cytosol] + 2 H+ [extracellular space] + Ferredoxin (oxidized form 4:2) [cytosol]
   Genes: WP_050739901.1 and WP_050739902.1 and WP_050739903.1 and WP_050739904.1 and WP_050739905.1 and WP_050739906.1

62. Sulfate transport in via proton symport
   H+ [extracellular space] + Sulfate [extracellular space] -> H+ [cytosol] + Sulfate [cytosol]
   Genes: WP_050739699.1

63. Sulfur diffusion
   Sulfur [extracellular space] <-> Sulfur [cytosol]
   Genes: none (spontaneous)

64. Sucrose transport via PEP:Pyr PTS
   Phosphoenolpyruvate [cytosol] + Sucrose [extracellular space] -> Pyruvate [cytosol] + Sucrose 6-phosphate [cytosol]

65. Sulfate transport via ABC system, EC 3.6.3.25
   ATP [cytosol] + H2O [cytosol] + Sulfate [extracellular space] -> ADP [cytosol] + H+ [cytosol] + Phosphate [cytosol] + Sulfate [cytosol]
   Genes: WP_050739470.1

66. L threonine reversible transport via proton symport
   H+ [extracellular space] + L-Threonine [extracellular space] <-> H+ [cytosol] + L-Threonine [cytosol]
   Genes: WP_050739132.1

67. Uracil transport in via proton symport
   H+ [extracellular space] + Uracil [extracellular space] -> H+ [cytosol] + Uracil [cytosol]
   Genes: WP_050740338.1

68. Urate permease
   H+ [extracellular space] + Urate [extracellular space] <-> H+ [cytosol] + Urate [cytosol]

69. L-valine transport via ABC system
   ATP [cytosol] + H2O [cytosol] + L-Valine [extracellular space] -> ADP [cytosol] + H+ [cytosol] + Phosphate [cytosol] + L-Valine [cytosol]
   Genes: WP_050739862.1 and WP_050739863.1 and WP_050739864.1 and WP_050739917.1 and WP_050739940.1

70. L valine reversible transport via proton symport
   H+ [extracellular space] + L-Valine [extracellular space] <-> H+ [cytosol] + L-Valine [cytosol]
   Genes: WP_050738793.1 and WP_050738794.1

71. Xylotriose ABC transport
   ATP [cytosol] + H2O [cytosol] + Xylotriose [extracellular space] -> ADP [cytosol] + H+ [cytosol] + Phosphate [cytosol] + Xylotriose [cytosol]

72. Xylobiose ABC transport
   ATP [cytosol] + H2O [cytosol] + Xylobiose [extracellular space] -> ADP [cytosol] + H+ [cytosol] + Phosphate [cytosol] + Xylobiose [cytosol]

73. Nitrite transport in via proton symport, reversible
   H+ [extracellular space] + Nitrite [extracellular space] <-> H+ [cytosol] + Nitrite [cytosol]

74. Nitrite transport out via proton antiport
   Nitrite [cytosol] + H+ [extracellular space] -> H+ [cytosol] + Nitrite [extracellular space]
   Genes: WP_050741511.1

75. Zinc transport out via antiport
   Zinc [cytosol] + H+ [extracellular space] + Potassium [extracellular space] -> H+ [cytosol] + Potassium [cytosol] + Zinc [extracellular space]
   Genes: WP_050738580.1

76. Zinc transport via ABC system, EC 3.6.3.5
   ATP [cytosol] + H2O [cytosol] + Zinc [extracellular space] -> ADP [cytosol] + H+ [cytosol] + Phosphate [cytosol] + Zinc [cytosol]
   Genes: WP_050739968.1 and WP_050739969.1 and WP_050739970.1

Subsystem: Transport